Organism: Kitasatospora atroaurantiaca. Proteins placed by automatic annotation (unreviewed entries).

Sub-pathway: NH(3) and pyruvate from L-alanine
Step 1 of 1: alanine dehydrogenase (EC 1.4.1.1). Genes: FB465_5373 (A0A561EX90)
  L-alanine + NAD(+) + H2O = pyruvate + NH4(+) + NADH + H(+) [RHEA:18405]

Pathway: L-alanine degradation via dehydrogenase pathway (amino-acid degradation) in Kitasatospora atroaurantiaca.
